L-phenylalanine biosynthesis in Streptomyces alkaliterrae

Class: Amino-acid biosynthesis. Proteins placed by automatic annotation (unreviewed entries).

Sub-pathway: phenylpyruvate from prephenate
Step 1 of 1: prephenate dehydratase (EC 4.2.1.51). Genes: pheA (FNX44_009610, A0A5P0YPD8)
  prephenate + H(+) = 3-phenylpyruvate + CO2 + H2O [RHEA:21648]
